MapMan bin: Coenzyme metabolism > lipoic acid biosynthesis > lipoate synthase
Species: Pisum sativum
Database: MapMan bin assignment (PLAZA 5.0)
Identifier: 7.15.1
Parent bin: Coenzyme metabolism > lipoic acid biosynthesis

Genes assigned to this bin (2):
- Psat5g270520
- Psat6g139920
